Acylcarnitine 7-Methylundecanoylcarnitine (SMP0123598, PW125054)

Organism: Homo sapiens
Category: Metabolite Pathway / Metabolic

Summary:
7-Methylundecanoylcarnitine is an acylcarnitine. The general role of acylcarnitines is to transport acyl-groups, organic acids and fatty acids, from the cytoplasm into the mitochondria so that they can be broken down to produce energy. As part of this process, 7-methylundecanoic acid is first transported into the cell via the long-chain fatty acid transport protein 1 (FATP1). Once inside the cell it undergoes a reaction to form an acyl-CoA derivative called 7-methylundecanoyl-CoA. This reaction is facilitated by the long-chain fatty-acid CoA ligase 1 protein, which adds a CoA moiety to appropriate acyl groups. Many acyl-CoA groups will then further react with other zwitterionic compounds such as carnitine (to form acylcarnitines) and amino acids (to form acyl amides). The carnitine needed to form acylcarnitines inside the cell is transported into the cell by the organic cation/carnitine transporter 2. In forming an acylcarnitine derivative, 7-methylundecanoyl-CoA reacts with L-carnitine to form 7-methylundecanoylcarnitine. This reaction is catalyzed by carnitine O-palmitoyltransferase. This enzyme resides in the mitochondrial outer membrane. While this reaction takes place, the 7-methylundecanoylcarnitine is moved into the mitochondrial intermembrane space. Following the reaction, the newly synthesized acylcarnitine is transported into the mitochondrial matrix by a mitochondrial carnitine/acylcarnitine carrier protein found in the mitochondrial inner membrane. Once in the matrix, 7-methylundecanoylcarnitine can react with the carnitine O-palmitoyltransferase 2 enzyme found in the mitochondrial inner membrane to once again form 7-methylundecanoyl-CoA and L-carnitine. 7-Methylundecanoyl-CoA then enters into the mitochondrial beta-oxidation pathway to form aceytl-CoA. Acetyl-CoA can go on to enter the TCA cycle, or it can react with L-carnitine to form L-acetylcarnitine in a reaction catalyzed by Carnitine O-acetyltransferase. This reaction can occur in both directions, and L-acetylcarnitine and CoA can react to form acetyl-CoA and L-carnitine in certain circumstances. Finally, acetyl-CoA in the cytosol can be catalyzed by acetyl-CoA carboxylase 1 to form malonyl-CoA, which inhibits the action of carnitine O-palmitoyltransferase 1, thereby preventing 7-methylundecanoylcarnitine from forming and thereby preventing it from being transported into the mitochondria.

Proteins:
Carnitine O-palmitoyltransferase 1, liver isoform (CPT1A, P50416); Long-chain fatty acid transport protein 1 (SLC27A1, Q6PCB7); Mitochondrial carnitine/acylcarnitine carrier protein (SLC25A20, O43772); Long-chain-fatty-acid--CoA ligase 1 (ACSL1, P33121); Acetyl-CoA carboxylase 1 (ACACA, Q13085); Malonyl-CoA decarboxylase, mitochondrial (MLYCD, O95822); Carnitine O-palmitoyltransferase 2, mitochondrial (CPT2, P23786); Carnitine O-acetyltransferase (CRAT, P43155); Transporter

Genes in the diagram:
SLC22A5

Compounds and other labels in the diagram:
Acetyl-CoA; Adenosine monophosphate; Adenosine triphosphate; Biotin; Carbon dioxide; Coenzyme A; Fatty Acids; L-Acetylcarnitine; L-Carnitine; Magnesium; Malonyl-CoA; Manganese; Pyrophosphate

Reactions among these elements:
1. Malonyl-CoA => Acetyl-CoA + Carbon dioxide; enzyme: Malonyl-CoA decarboxylase, mitochondrial (MLYCD)
2. Acetyl-CoA + L-Carnitine <=> L-Acetylcarnitine + Coenzyme A; enzyme: Carnitine O-acetyltransferase (CRAT)
3. L-Acetylcarnitine + L-Carnitine => Acetyl-CoA + Coenzyme A; enzyme: Carnitine O-acetyltransferase (CRAT)
4. Acetyl-CoA => Malonyl-CoA; enzyme: Acetyl-CoA carboxylase 1 (ACACA)

References:
PMID 1607358, PMID 8584017, PMID 14702039, PMID 12189492, PMID 7892212